S-adenosyl-L-methionine biosynthesis in Thermococcus profundus

Class: Amino-acid biosynthesis. Proteins placed by automatic annotation (unreviewed entries).

Sub-pathway: S-adenosyl-L-methionine from L-methionine
Step 1 of 1: methionine adenosyltransferase (EC 2.5.1.6). Genes: mat (A3L09_09275, A0A2Z2MAM6)
  L-methionine + ATP + H2O = S-adenosyl-L-methionine + phosphate + diphosphate [RHEA:21080]
